# Cd96
Organism: Rattus norvegicus (translated from human by orthology)
Identifier: Q5BK49
Protein name: T-cell surface protein tactile

Regulation collected from pathway and interaction resources:
1. Nectin1 acts on Cd96 [CellPhoneDB, ICELLNET, connectomeDB2020; PMID 17971293, 23027581, 30759143, 26927206]
2. A0A0G2KA71 acts on Cd96 [Baccin2019, ICELLNET, connectomeDB2020; PMID 17971293, 27192565, 30888046]
3. Naaladl1 acts on Cd96 [Cellinker; PMID 32589946]
4. A0A0G2JSI8 regulates transcription of Cd96 [HTRIdb; PMID 20610535]
5. E2f4 regulates transcription of Cd96 [HTRIdb; PMID 17531812]
6. Foxp3 regulates transcription of Cd96 [HTRIdb; PMID 20554955]